A KEGG organism pathway
Organism: Thermus brevis PS18
Genes are placed on KEGG's reference pathway by orthology. The organism may not use every step.
Only part of this genome's gene assignments is listed here.

Reactions:
- UDP-N-acetyl-alpha-D-glucosamine => UDP-N-acetyl-3-(1-carboxyvinyl)-D-glucosamine. Phosphoenolpyruvate + UDP-N-acetyl-alpha-D-glucosamine <=> UDP-N-acetyl-3-(1-carboxyvinyl)-D-glucosamine + Orthophosphate (R00660, EC 2.5.1.7). Catalysed by UDP-N-acetylglucosamine 1-carboxyvinyltransferase: murA (KQ693_06190).
- D-Alanine <=> D-Alanyl-D-alanine. ATP + 2 D-Alanine <=> ADP + Orthophosphate + D-Alanyl-D-alanine (R01150, EC 6.3.2.4). Catalysed by D-alanine-D-alanine ligase: ddl (KQ693_12165).

Other genes on the map:
- rodA (KQ693_06655): peptidoglycan glycosyltransferase [K05837; EC 2.4.99.28]

The pathway described above: Peptidoglycan biosynthesis - Thermus brevis PS18
KEGG pathway tbf00550
Class: Metabolism > Glycan biosynthesis and metabolism
